Organism: Streptomyces stelliscabiei. Proteins placed by automatic annotation (unreviewed entries).

Sub-pathway: glycine from L-threonine
Step 1 of 2: L-threonine 3-dehydrogenase (EC 1.1.1.103). Genes: tdh (H4687_007888, A0A8I0TVG7)
  L-threonine + NAD(+) = (2S)-2-amino-3-oxobutanoate + NADH + H(+) [RHEA:13161]
Step 2 of 2: glycine C-acetyltransferase (EC 2.3.1.29). Genes: kbl (H4687_007889, A0A8I0TU27)
  glycine + acetyl-CoA = (2S)-2-amino-3-oxobutanoate + CoA [RHEA:20736]

Pathway: L-threonine degradation via oxydo-reductase pathway (amino-acid degradation) in Streptomyces stelliscabiei.
